Organism: Helicobacter cetorum MIT 00-7128. Proteins placed by automatic annotation (unreviewed entries).

Sub-pathway: L-homoserine from L-aspartate
Step 1 of 3: aspartate kinase (EC 2.7.2.4). Genes: HCW_02640 (I0ELJ0)
  L-aspartate + ATP = 4-phospho-L-aspartate + ADP [RHEA:23776]
Step 2 of 3: aspartate-semialdehyde dehydrogenase (EC 1.2.1.11). Genes: asd (HCW_07595, I0EPA8)
  L-aspartate 4-semialdehyde + phosphate + NADP(+) = 4-phospho-L-aspartate + NADPH + H(+) [RHEA:24284]
Step 3 of 3: homoserine dehydrogenase (EC 1.1.1.3). Genes: HCW_06525 (I0ENP4)
  L-homoserine + NADP(+) = L-aspartate 4-semialdehyde + NADPH + H(+) [RHEA:15761]

Pathway: L-methionine biosynthesis via de novo pathway (amino-acid biosynthesis) in Helicobacter cetorum MIT 00-7128.
